Glycerolipid metabolism - Thermocoleostomius sinensis
KEGG pathway tsin00561
Organism: Thermocoleostomius sinensis (Prokaryotes > Bacteria > Cyanobacteriota > Thermocoleostomius)
The steps and any description are KEGG's general ones. This genome's genes are matched to them by orthology.
Class: Metabolism > Lipid metabolism

Reactions
* 1-Acyl-sn-glycerol 3-phosphate => Phosphatidate. Phosphatidate + CoA <=> 1-Acyl-sn-glycerol 3-phosphate + Acyl-CoA (R02241, EC 2.3.1.51). Catalysed by 1-acyl-sn-glycerol-3-phosphate acyltransferase: OXH18_09735.
* UDP-glucose => UDP-6-sulfoquinovose. UDP-glucose + Sulfite <=> UDP-6-sulfoquinovose + H2O (R05775, EC 3.13.1.1). Catalysed by UDP-sulfoquinovose synthase: OXH18_07660.
* Glycerol => sn-Glycerol 3-phosphate. ATP + Glycerol <=> ADP + sn-Glycerol 3-phosphate (R00847, EC 2.7.1.30). Catalysed by glycerol kinase: glpK (OXH18_23980).
* Acyl phosphate + sn-Glycerol 3-phosphate => 1-Acyl-sn-glycerol 3-phosphate. Acyl phosphate + sn-Glycerol 3-phosphate <=> 1-Acyl-sn-glycerol 3-phosphate + Orthophosphate (R12241, EC 2.3.1.275). Catalysed by acyl phosphate:glycerol-3-phosphate acyltransferase: plsY (OXH18_21515).
* 1,2-Diacyl-sn-glycerol => Phosphatidate. ATP + 1,2-Diacyl-sn-glycerol <=> ADP + Phosphatidate (R02240, EC 2.7.1.107). Catalysed by diacylglycerol kinase (ATP): OXH18_03965.
* 1,2-Diacyl-sn-glycerol => 3-D-Glucosyl-1,2-diacylglycerol. UDP-glucose + 1,2-Diacyl-sn-glycerol <=> UDP + 3-D-Glucosyl-1,2-diacylglycerol (R02689, EC 2.4.1.315, 2.4.1.336). Catalysed by processive 1,2-diacylglycerol beta-glucosyltransferase: OXH18_00050; 1,2-diacylglycerol 3-beta-glucosyltransferase: OXH18_06225.
* 3-D-Glucosyl-1,2-diacylglycerol => Diglucosyldiacylglycerol. 3-D-Glucosyl-1,2-diacylglycerol + UDP-glucose <=> Diglucosyldiacylglycerol + UDP (R04377, EC 2.4.1.315). Catalysed by processive 1,2-diacylglycerol beta-glucosyltransferase: OXH18_00050.
* D-Glyceraldehyde <=> D-Glycerate. D-Glyceraldehyde + NAD+ + H2O <=> D-Glycerate + NADH + H+ (R01752, EC 1.2.1.3). Catalysed by aldehyde dehydrogenase (NAD+): OXH18_20585.
* D-Glycerate => 3-Phospho-D-glycerate. ATP + D-Glycerate <=> ADP + 3-Phospho-D-glycerate (R01514, EC 2.7.1.31). Catalysed by D-glycerate 3-kinase: OXH18_21495.
* Acyl-[acyl-carrier protein] => Acyl phosphate. Acyl-[acyl-carrier protein] + Orthophosphate <=> Acyl phosphate + Acyl-carrier protein (R12240, EC 2.3.1.274). Catalysed by phosphate acyltransferase: plsX (OXH18_08335).
